A KEGG organism pathway
Organism: Candidatus Blochmannia vicinus (nom. nud.) (Prokaryotes > Bacteria > Enterobacteria > Blochmanniella)
Genes are placed on KEGG's reference pathway by orthology. The organism may not use every step.

Genes
M9408_01260: UvrD-helicase domain-containing protein [K03657; EC 5.6.2.4]
polA (M9408_01495): DNA polymerase I [K02335; EC 2.7.7.7]
ligA (M9408_00890): NAD-dependent DNA ligase LigA [K01972; EC 6.5.1.2]

Name of this pathway: Nucleotide excision repair - Candidatus Blochmannia vicinus (nom. nud.)
KEGG pathway bvx03420
Class: Genetic Information Processing > Replication and repair
